Organism: Lentzea alba. Proteins placed by automatic annotation (unreviewed entries).

Sub-pathway: XMP from IMP
Step 1 of 1: IMP dehydrogenase (EC 1.1.1.205). Genes: guaB (G7043_06605, A0A7C9VVR8)
  IMP + NAD(+) + H2O = XMP + NADH + H(+) [RHEA:11708]

Pathway: XMP biosynthesis via de novo pathway (purine metabolism) in Lentzea alba.
